MapMan bin: hormone metabolism > ethylene
Species: Eucalyptus grandis
Database: MapMan bin assignment (MapMan 3, Phytozome 201)
Identifier: 17.5
Parent bin: hormone metabolism
Child terms with annotated genes: hormone metabolism > ethylene > synthesis-degradation (191); hormone metabolism > ethylene > signal transduction (41); hormone metabolism > ethylene > induced-regulated-responsive-activated (14)

hormone metabolism > ethylene > synthesis-degradation (191):
(s)-trans-2-amino-4-(2-aminoethoxy)-3-butenoate, 1-aminocyclopropanecarboxylate, EUGRSUZ_B00474, EUGRSUZ_B02667, EUGRSUZ_B02957, EUGRSUZ_C00492, EUGRSUZ_C00493, EUGRSUZ_C00494, EUGRSUZ_C00954, EUGRSUZ_C01027, EUGRSUZ_C01028, EUGRSUZ_C01284, EUGRSUZ_C01285, EUGRSUZ_C03651, EUGRSUZ_C03652, EUGRSUZ_C03654, EUGRSUZ_C03656, EUGRSUZ_C03875, EUGRSUZ_C03881, EUGRSUZ_C04394, EUGRSUZ_E02079, EUGRSUZ_E02883, EUGRSUZ_F02523, EUGRSUZ_G00914, EUGRSUZ_G00923,
EUGRSUZ_G00930, EUGRSUZ_H03096, EUGRSUZ_H03100, EUGRSUZ_H03119, EUGRSUZ_H03120, EUGRSUZ_H03121, EUGRSUZ_H03122, EUGRSUZ_H03124, EUGRSUZ_H03132, EUGRSUZ_I01191, EUGRSUZ_I01195, EUGRSUZ_I01203, EUGRSUZ_J03019, EUGRSUZ_K00743, EUGRSUZ_K00747, EUGRSUZ_K00749, EUGRSUZ_K03277, EUGRSUZ_K03278, EUGRSUZ_L00351, EUGRSUZ_L00788, EUGRSUZ_L01228, EUGRSUZ_L01617, EUGRSUZ_L02435, EUGRSUZ_L02436, EUGRSUZ_L02699,
EUGRSUZ_L02796, EUGRSUZ_L02834, EUGRSUZ_L02835, EUGRSUZ_L02991, EUGRSUZ_L03357, EUGRSUZ_L03358, LOC104414528, LOC104414529, LOC104414531, LOC104414532, LOC104414536, LOC104414538, LOC104414540, LOC104416031, LOC104416103, LOC104416107, LOC104417049, LOC104417238, LOC104417239, LOC104417247, LOC104417249, LOC104418350, LOC104418539, LOC104418774, LOC104418776,
LOC104418778, LOC104418781, LOC104418783, LOC104419545, LOC104419560, LOC104419570, LOC104419587, LOC104420047, LOC104421753, LOC104422756, LOC104422877, LOC104423299, LOC104424327, LOC104424566, LOC104424714, LOC104424716, LOC104424717, LOC104424718, LOC104425340, LOC104425938, LOC104426583, LOC104426584, LOC104426586, LOC104426587, LOC104426589,
LOC104426836, LOC104426916, LOC104427018, LOC104427823, LOC104427845, LOC104428346, LOC104428803, LOC104428851, LOC104428852, LOC104428853, LOC104429768, LOC104430264, LOC104430331, LOC104432636, LOC104433513, LOC104434098, LOC104436071, LOC104436072, LOC104436572, LOC104437714, LOC104437717, LOC104437721, LOC104438309, LOC104438850, LOC104438885,
LOC104439066, LOC104439070, LOC104439898, LOC104440577, LOC104440788, LOC104441574, LOC104441716, LOC104441822, LOC104441838, LOC104441988, LOC104441992, LOC104442720, LOC104443083, LOC104443665, LOC104443819, LOC104444489, LOC104445080, LOC104445082, LOC104445085, LOC104445087, LOC104445088, LOC104445089, LOC104445090, LOC104445091, LOC104445094,
LOC104445098, LOC104445100, LOC104445669, LOC104446519, LOC104446985, LOC104447564, LOC104447583, LOC104447594, LOC104449230, LOC104449448, LOC104449991, LOC104450000, LOC104450481, LOC104450538, LOC104450595, LOC104450596, LOC104452881, LOC104452882, LOC104452897, LOC104452898, LOC104452899, LOC104453584, LOC104454399, LOC104455143, LOC104455979,
LOC104456113, LOC104456399, LOC120293507, XM_030623798.1, XM_030624625.1, XM_030624632.1, XM_030624767.1, XM_030626803.1, XM_030631647.1, XM_030632136.1, XM_030632625.1, XM_030634523.1, XM_030635356.1, XM_030636874.1, XM_030644454.1, XM_030644976.1

hormone metabolism > ethylene > signal transduction (41):
- EUGRSUZ_E03167
- EUGRSUZ_E03168
- EUGRSUZ_G00386
- EUGRSUZ_G00943
- EUGRSUZ_H00172
- EUGRSUZ_I01576
- EUGRSUZ_L02041
- LOC104414521 (ethylene-response factor C3)
- LOC104414522 (ethylene-responsive transcription factor ERF098)
- LOC104414523 (ethylene-responsive transcription factor ERF096)
- LOC104415379 (ethylene-response factor C3)
- LOC104415384 (protein EIN4)
- LOC104415706 (ethylene-responsive transcription factor 2)
- LOC104417010 (uncharacterized LOC104417010)
- LOC104418178 (ethylene-responsive transcription factor ABR1)
- LOC104421217 (ethylene-responsive transcription factor CRF4)
- LOC104424709 (ethylene-responsive transcription factor 3)
- LOC104426578 (ethylene-response factor C3)
- LOC104426788 (ethylene response sensor 1)
- LOC104426941 (ethylene-responsive transcription factor ERF106)
- LOC104427847 (ethylene-responsive transcription factor ERF096)
- LOC104434836 (ethylene-responsive transcription factor ERF098)
- LOC104435021 (ethylene-responsive transcription factor 3)
- LOC104437627 (ethylene-responsive transcription factor ERF003)
- LOC104441945 (ethylene-responsive transcription factor 5)
- LOC104443644 (ethylene-responsive transcription factor ERF105)
- LOC104443647 (ethylene-responsive transcription factor ERF105)
- LOC104444429 (ethylene-responsive transcription factor 1)
- LOC104445200 (pathogenesis-related genes transcriptional activator PTI5)
- LOC104446340 (ethylene-responsive transcription factor 2)
- LOC104446862 (ethylene-response factor C3)
- LOC104448187 (ethylene-responsive transcription factor 3)
- LOC104448481 (ethylene-responsive transcription factor 4)
- LOC104450262 (ethylene-responsive transcription factor 3)
- LOC104450615 (ethylene-responsive transcription factor ERF003)
- LOC104450834 (ethylene-responsive transcription factor ABR1)
- LOC104452607 (ethylene-responsive transcription factor 13)
- LOC104454902 (ethylene-responsive transcription factor 13)
- LOC104456109 (ethylene-responsive transcription factor ERF098)
- LOC104456112 (ethylene-responsive transcription factor ERF098)
- LOC108955374 (ethylene-responsive transcription factor ERF098)

hormone metabolism > ethylene > induced-regulated-responsive-activated (14):
- LOC104441160 (transcription factor bHLH112)
- LOC104448996 (transcription factor bHLH110)
- LOC104433276 (universal stress protein YxiE)
- LOC104438258 (transcription factor bHLH68)
- EUGRSUZ_A00305
- LOC104432984 (transcription factor bHLH111)
- LOC104450181 (transcription factor bHLH123)
- LOC104445486 (transcription factor bHLH112)
- LOC104418687 (transcription factor bHLH154)
- EUGRSUZ_C01062
- LOC104440660 (uncharacterized LOC104440660)
- LOC104436613 (multiprotein-bridging factor 1c)
- LOC104436749 (transcription factor bHLH68)
- LOC120294973 (transcription factor bHLH68-like)
